Tetrahydrofolate interconversion in Sulfurimonas gotlandica GD1

Class: One-carbon metabolism. Proteins placed by automatic annotation (unreviewed entries).

Member: glycine hydroxymethyltransferase (EC 2.1.2.1). Genes: glyA (SMGD1_2389, B6BP22)
  (6R)-5,10-methylene-5,6,7,8-tetrahydrofolate + glycine + H2O = (6S)-5,6,7,8-tetrahydrofolate + L-serine [RHEA:15481]
Member: methylenetetrahydrofolate reductase (NADH) (EC 1.5.1.54); methylenetetrahydrofolate reductase [NAD(P)H] (EC 1.5.1.20). Genes: metF (SMGD1_1857, H1FVZ8)
  (6S)-5-methyl-5,6,7,8-tetrahydrofolate + NAD(+) = (6R)-5,10-methylene-5,6,7,8-tetrahydrofolate + NADH + H(+) [RHEA:19821]
Member: methylenetetrahydrofolate dehydrogenase (NADP(+)) (EC 1.5.1.5); methenyltetrahydrofolate cyclohydrolase (EC 3.5.4.9). Genes: folD (SMGD1_2750, B6BJM7)
  (6R)-5,10-methylene-5,6,7,8-tetrahydrofolate + NADP(+) = (6R)-5,10-methenyltetrahydrofolate + NADPH [RHEA:22812]
  (6R)-5,10-methenyltetrahydrofolate + H2O = (6R)-10-formyltetrahydrofolate + H(+) [RHEA:23700]
